CTP biosynthesis via salvage pathway in Papaver somniferum

Class: Pyrimidine metabolism. Proteins placed by automatic annotation (unreviewed entries).

Sub-pathway: CTP from cytidine
Step 1 of 3: uridine/cytidine kinase (EC 2.7.1.48). Genes: C5167_006605 (A0A4Y7JH90), C5167_022407 (A0A4Y7JKV9)
  uridine + ATP = UMP + ADP + H(+) [RHEA:16825]
  cytidine + ATP = CMP + ADP + H(+) [RHEA:24674]
Step 1 of 3: uridine/cytidine kinase (EC 2.7.1.48). Genes: C5167_009628 (A0A4Y7K1X8)
  cytidine + ATP = CMP + ADP + H(+) [RHEA:24674]
  uridine + ATP = UMP + ADP + H(+) [RHEA:16825]
